Phosphatidylethanolamine biosynthesis in Oceanicoccus sagamiensis

Class: Phospholipid metabolism. Proteins placed by automatic annotation (unreviewed entries).

Sub-pathway: phosphatidylethanolamine from CDP-diacylglycerol
Step 2 of 2: phosphatidylserine decarboxylase (EC 4.1.1.65). Genes: psd (BST96_09580, A0A1X9NB23)
  a 1,2-diacyl-sn-glycero-3-phospho-L-serine + H(+) = a 1,2-diacyl-sn-glycero-3-phosphoethanolamine + CO2 [RHEA:20828]
